L-phenylalanine degradation III

Organism: Zea mays CML228
Source: MaizeGDB_E2P2_CML228 E2P2 pathway table (computationally predicted pathway/genome database)

Reaction steps:
1. L-phenylalanine + pyruvate <=> 3-phenyl-2-oxopropanoate + L-alanine (EC 2.6.1.58; 2.6.1.58-RXN)
   no enzyme is linked to this step in the database
2. L-phenylalanine + 2-oxoglutarate <=> 3-phenyl-2-oxopropanoate + L-glutamate (EC 2.6.1.1, 2.6.1.57, 2.6.1.27; RXN-10814)
   enzyme: aspartate transaminase, encoded by Zm00022ab044390, Zm00022ab147770, Zm00022ab153870, Zm00022ab242210, Zm00022ab262190, Zm00022ab354580
3. 3-phenyl-2-oxopropanoate + H+ => phenylacetaldehyde + CO2 (EC 4.1.1.43; PHENYLPYRUVATE-DECARBOXYLASE-RXN)
   no enzyme is linked to this step in the database
   follows step 1
4. H+ + phenylacetaldehyde + NADH <=> 2-phenylethanol + NAD+ (EC 1.1.1.1; RXN-7700)
   enzyme: alcohol dehydrogenase, encoded by Zm00022ab006930, Zm00022ab006950, Zm00022ab027690, Zm00022ab027700, Zm00022ab056990, Zm00022ab170090, Zm00022ab187630, Zm00022ab263000, Zm00022ab287140, Zm00022ab448030

Genes (16): Zm00022ab044390, Zm00022ab147770, Zm00022ab153870, Zm00022ab242210, Zm00022ab262190, Zm00022ab354580, Zm00022ab006930, Zm00022ab006950, Zm00022ab027690, Zm00022ab027700, Zm00022ab056990, Zm00022ab170090, Zm00022ab187630, Zm00022ab263000, Zm00022ab287140, Zm00022ab448030

Identifier: PWY-5079
Synonyms: Ehrlich pathway
Pathway class: L-phenylalanine Degradation
Evidence in the reference record: computational

Summary (from the reference record of this pathway):
Summary from MetaCyc: While Saccharomyces cerevisiae can utilize only a limited range of carbon sources [PMID 1478472] it can obtain its nitrogen from many different sources, including most amino acids. The most common mechanism for retrieving the nitrogen from amino acids is transamination, using 2-oxoglutarate or other 2-oxo acids as amino acceptors. This process leaves the carbon skeleton of the amino acid intact, in the form of a 2-oxo acid. In a few cases the resulting 2-oxo acid can be directly fed into central metabolism (such as the case of L-alanine and its derived 2-keto acid, pyruvate). In most cases, though, the 2-oxo acids resulting from transamination are not intermediates of central metabolism, and are excreted from the cells after some transformation. An important and common pathway for catabolism of amino acids by yeast is the Ehrlich pathway. In this pathway, following transamination of an amino acid into the corresponding 2-oxo acid, the 2-oxo acid is decarboxylated to an aldehyde. Depending on the redox status of the cells [PMID 12902239], the aldehydes can then be either reduced (by alcohol dehydrogenases) to alcohols, which are called collectively "fusel alcohols", or oxidized by aldehyde dehydrogenases to organic acids (“fusel acids”) [PMID 15933030]. Aromatic amino acids, such as L-phenylalanine, can be used as a nitrogen source, but not as a carbon source. Following the transamination of L-phenylalanine to 2-oxo-3-phenylpropanoate, the 2-oxo acid is converted to phenylacetaldehyde and eventually 2-phenylethanol, which is excreted from the cell [PMID 12902239]. The first step is performed by either of two aromatic amino acid transaminases. aromatic amino acid aminotransferase II is the main catabolic enzyme, and accepts 2-oxo-3-phenylpropanoate, pyruvate or 4-hydroxyphenylpyruvate, but not 2-oxoglutarate, as the amino acceptor [PMID 6763508, 9491082]. However, a reaction utilizing 2-oxoglutarate as the amino acceptor has also been demonstrated, and is likely catalyzed by aromatic amino acid aminotransferase I [PMID 6763508, 9491082, 9491083]. Once transaminated, the 2-oxo acid is decarboxylated by either of four decarboxylases, although recent results suggest that the main decarboxylase performing this reaction in vivo is the CPLX-7007 encoded by the gene G-9197, whose expression increased 30-fold when L-phenylalanine replaced ammonia as the culture's nitrogen source [PMID 15933030]. The last step of this pathway can be performed by any of the yeast alcohol dehydrogenases [PMID 12499363].
